Pathway: Ascorbate and aldarate metabolism - Alteromonas australica H 17
KEGG pathway aal00053
Organism: Alteromonas australica H 17 (Prokaryotes > Bacteria > other Gammaproteobacteria > Alteromonas)
Projected from a reference pathway through KEGG orthologs, so not all of it need apply to this organism.
Class: Metabolism > Carbohydrate metabolism

UDP-GlcA/GalA biosynthesis, UDP-Glc => UDP-GlcA => UDP-GalA (module M00999, complete in this genome):
Step 1: UDP-glucose => UDP-glucuronate. UDP-glucose + H2O + 2 NAD+ <=> UDP-glucuronate + 2 NADH + 2 H+ (R00286, EC 1.1.1.22). Catalysed by UDPglucose 6-dehydrogenase: EP13_16575.
Step 2: UDP-glucuronate <=> UDP-D-galacturonate (R01385, EC 5.1.3.6). Catalysed by UDP-glucuronate 4-epimerase: EP13_07500.

Further reactions:
D-Glucuronolactone <=> D-Glucarate. D-Glucuronolactone + NAD+ + 2 H2O <=> D-Glucarate + NADH + H+ (R02957, EC 1.2.1.3). Catalysed by aldehyde dehydrogenase (NAD+): EP13_02630, EP13_17940.
2,5-Dioxopentanoate <=> 2-Oxoglutarate. 2,5-Dioxopentanoate + NADP+ + H2O <=> 2-Oxoglutarate + NADPH + H+ (R00264, EC 1.2.1.3). Catalysed by aldehyde dehydrogenase (NAD+): EP13_02630, EP13_17940.

Modules complete in this genome:
UDP-GlcA/GalA biosynthesis, UDP-Glc => UDP-GlcA => UDP-GalA (M00999)
